MapMan bin: Protein biosynthesis > organelle machinery > translation elongation > elongation factor (EF-Tu)
Species: Durio zibethinus
Database: MapMan bin assignment (PLAZA 5.0)
Identifier: 17.7.4.1
Parent bin: Protein biosynthesis > organelle machinery > translation elongation

Genes assigned to this bin (3):
- Duzib138G0117
- Duzib205G0889
- Duzib068G0763
